Organism: Prevotella heparinolytica. Proteins placed by automatic annotation (unreviewed entries).

Member: dTDP-4-dehydrorhamnose 3,5-epimerase (EC 5.1.3.13). Genes: rfbC (EII33_12500, A0A3P1ZZ61), rfbC (EII33_10920, A0A3P2A403)
  dTDP-4-dehydro-6-deoxy-alpha-D-glucose = dTDP-4-dehydro-beta-L-rhamnose [RHEA:16969]
Member: dTDP-4-dehydrorhamnose reductase (EC 1.1.1.133). Genes: rfbD (EII33_08175, A0A3P2A8S0), rfbD (EII33_03100, A0A3P2AAS3)
  dTDP-beta-L-rhamnose + NADP(+) = dTDP-4-dehydro-beta-L-rhamnose + NADPH + H(+) [RHEA:21796]

Pathway: dTDP-L-rhamnose biosynthesis (carbohydrate biosynthesis) in Prevotella heparinolytica.
